RNA biosynthesis > DNA-dependent RNA polymerase (Pol) complexes > Pol IV catalytic components > subunit 1
Arabidopsis thaliana, MapMan bin assignment (PLAZA 5.0)

Identifier: 15.1.4.1
Parent bin: RNA biosynthesis > DNA-dependent RNA polymerase (Pol) complexes > Pol IV catalytic components

Genes assigned to this bin (1):
- NRPD1A (nuclear RNA polymerase D1A)
